Organism: Mus musculus (translated from human by orthology)

Regulation collected from pathway and interaction resources:
Klhl3 (Kelch-like protein 3) inhibits [this gene product] [BioGRID, ELM, HINT, Lit-BM-17, SIGNOR; PMID 26435498, 37285722, 23838290, 24641320, 23453970, 23665031, 23962426, 25313067, 26286618, 23576762, 26349538]
Sgk1 (Serine/threonine-protein kinase Sgk1) activates (majority of sources) or inhibits [this gene product] [Kinexus, PhosphoSite, REACH, RLIMS-P, SIGNOR, Sparser, Wang, iPTMnet; PMID 17360471, 19706464, 23054253, 23673010, 21248166, 24535442, 25805816, 26491696, 27517916, 28493961, 29352074]
Klhl2 (Kelch-like protein 2) inhibits [this gene product] [ELM, HINT, Lit-BM-17, SIGNOR; PMID 23838290, 24641320]
Mapkapk2 (MAP kinase-activated protein kinase 2) acts on [this gene product] [PhosphoSite, REACH, Sparser, iPTMnet; PMID 26732173]
Src (Proto-oncogene tyrosine-protein kinase Src) inhibits [this gene product] [PhosphoSite, SIGNOR, iPTMnet; PMID 25805816]
Wnk1 (Serine/threonine-protein kinase WNK1) inhibits [this gene product] [Kinexus, Wang; PMID 15883153]
[this gene product] ([this gene product]) inhibits [this gene product] [SIGNOR; PMID 25542968]
Esr1 (Estrogen receptor) represses transcription of [this gene product] [ExTRI, NTNU.Curated; PMID 20943203]
Gata1 (Erythroid transcription factor) induces transcription of [this gene product] [ExTRI, NTNU.Curated; PMID 18793746]
Jun (Transcription factor Jun) induces transcription of [this gene product] [NTNU.Curated; PMID 20943203]
Phosphorylation at Ser332 by [this gene product] [PhosphoSite, SIGNOR; PMID 25542968]; Wnk1 [KEA; PMID 15883153]
Phosphorylation at Ser575 by Mapkapk2 [PhosphoSite, REACH, Sparser; PMID 26732173]; Mapkapk5 [PhosphoSite]; Gm42878 [PhosphoSite]; Mapkapk3 [PhosphoSite]
Phosphorylation at Ser1169 by Sgk1 [KEA, PhosphoSite, REACH, RLIMS-P, SIGNOR, Sparser; PMID 17360471, 19706464, 21248166, 24535442, 26491696, 27517916, 28493961, 29352074]
Phosphorylation at Ser1180 by Sgk1 [PhosphoSite, SIGNOR; PMID 23054253]
Phosphorylation at Ser1196 by Sgk1 [PhosphoSite, REACH, RLIMS-P, SIGNOR, Sparser; PMID 21248166, 25805816, 27517916, 29352074]; [this gene product] [PhosphoSite]
Binding partners, no direction known: Bcl6 [HPRD, SPIKE; PMID 16147992, 17145710]

Target: Wnk4
Identifier: Q80UE6
Protein name: Serine/threonine-protein kinase WNK4